Tetrahydrofolate interconversion in Lentzea alba

Class: One-carbon metabolism. Proteins placed by automatic annotation (unreviewed entries).

Member: glycine hydroxymethyltransferase (EC 2.1.2.1). Genes: glyA (G7043_37205, A0A7C9RVS7), glyA (G7043_00055, A0A7C9VK01), glyA (G7043_24095, A0A7C9VVL8)
  (6R)-5,10-methylene-5,6,7,8-tetrahydrofolate + glycine + H2O = (6S)-5,6,7,8-tetrahydrofolate + L-serine [RHEA:15481]
Member: methylenetetrahydrofolate reductase (NADH) (EC 1.5.1.54); methylenetetrahydrofolate reductase [NAD(P)H] (EC 1.5.1.20). Genes: metF (G7043_28670, A0A7C9W3W7)
  (6S)-5-methyl-5,6,7,8-tetrahydrofolate + NAD(+) = (6R)-5,10-methylene-5,6,7,8-tetrahydrofolate + NADH + H(+) [RHEA:19821]
Member: methenyltetrahydrofolate cyclohydrolase (EC 3.5.4.9); methylenetetrahydrofolate dehydrogenase (NADP(+)) (EC 1.5.1.5). Genes: folD (G7043_06330, A0A7C9RMR6)
  (6R)-5,10-methenyltetrahydrofolate + H2O = (6R)-10-formyltetrahydrofolate + H(+) [RHEA:23700]
  (6R)-5,10-methylene-5,6,7,8-tetrahydrofolate + NADP(+) = (6R)-5,10-methenyltetrahydrofolate + NADPH [RHEA:22812]
